A KEGG organism pathway
Organism: Pseudomonas tensinigenes (Prokaryotes > Bacteria > other Gammaproteobacteria > Pseudomonas)
The steps and any description are KEGG's general ones. This genome's genes are matched to them by orthology.

Reaction sequence 1:
Step 1: L-Valine <=> 3-Methyl-2-oxobutanoic acid. L-Valine + 2-Oxoglutarate <=> 3-Methyl-2-oxobutanoic acid + L-Glutamate (R01214, EC 2.6.1.42). Catalysed by branched-chain amino acid aminotransferase: HU718_018700.
Step 2: 3-Methyl-2-oxobutanoic acid => 2-Dehydropantoate. 5,10-Methylenetetrahydrofolate + 3-Methyl-2-oxobutanoic acid + H2O <=> Tetrahydrofolate + 2-Dehydropantoate (R01226, EC 2.1.2.11). Catalysed by 3-methyl-2-oxobutanoate hydroxymethyltransferase: panB (HU718_017325), panB (HU718_025980).
Step 3: 2-Dehydropantoate <=> (R)-Pantoate. (R)-Pantoate + NADP+ <=> 2-Dehydropantoate + NADPH + H+ (R02472, EC 1.1.1.169). Catalysed by 2-dehydropantoate 2-reductase: HU718_021630, HU718_023920.
Step 4: New starting compound: L-Aspartate => beta-Alanine. L-Aspartate <=> beta-Alanine + CO2 (R00489, EC 4.1.1.11). Catalysed by aspartate 1-decarboxylase: HU718_025990.
Step 5: (R)-Pantoate + beta-Alanine => Pantothenate. ATP + (R)-Pantoate + beta-Alanine <=> AMP + Diphosphate + Pantothenate (R02473, EC 6.3.2.1). Catalysed by pantoate--beta-alanine ligase: panC (HU718_025985).

Reaction sequence 2:
Step 1: Pantothenate => D-4'-Phosphopantothenate. ATP + Pantothenate <=> ADP + D-4'-Phosphopantothenate (R03018, EC 2.7.1.33). Catalysed by type III pantothenate kinase: HU718_027490.
Step 2: D-4'-Phosphopantothenate => (R)-4'-Phosphopantothenoyl-L-cysteine. CTP + D-4'-Phosphopantothenate + L-Cysteine <=> CMP + Diphosphate + (R)-4'-Phosphopantothenoyl-L-cysteine (R04231, EC 6.3.2.5). Catalysed by phosphopantothenoylcysteine decarboxylase / phosphopantothenate---cysteine ligase: coaBC (HU718_000120).
Step 3: (R)-4'-Phosphopantothenoyl-L-cysteine => Pantetheine 4'-phosphate. (R)-4'-Phosphopantothenoyl-L-cysteine <=> Pantetheine 4'-phosphate + CO2 (R03269, EC 4.1.1.36). Catalysed by phosphopantothenoylcysteine decarboxylase / phosphopantothenate---cysteine ligase: coaBC.
Step 4: Pantetheine 4'-phosphate <=> Dephospho-CoA. ATP + Pantetheine 4'-phosphate <=> Diphosphate + Dephospho-CoA (R03035, EC 2.7.7.3). Catalysed by pantetheine-phosphate adenylyltransferase: coaD (HU718_028775).
Step 5: Dephospho-CoA => CoA. ATP + Dephospho-CoA <=> ADP + CoA (R00130, EC 2.7.1.24). Catalysed by dephospho-CoA kinase: coaE (HU718_026050).

Reaction sequence 3:
Step 1: Uracil <=> 5,6-Dihydrouracil. 5,6-Dihydrouracil + NAD+ <=> Uracil + NADH + H+ (R00977, EC 1.3.1.1). Catalysed by dihydropyrimidine dehydrogenase (NAD+) subunit PreT: HU718_018585; dihydropyrimidine dehydrogenase (NAD+) subunit PreA: preA (HU718_018590).
Step 2: 5,6-Dihydrouracil => 3-Ureidopropionate. 5,6-Dihydrouracil + H2O <=> 3-Ureidopropionate (R02269, EC 3.5.2.2). Catalysed by dihydropyrimidinase: hydA (HU718_018580).
Step 3: 3-Ureidopropionate => beta-Alanine. 3-Ureidopropionate + H2O <=> beta-Alanine + CO2 + Ammonia (R00905, EC 3.5.1.6). Catalysed by beta-ureidopropionase / N-carbamoyl-L-amino-acid hydrolase: HU718_018570.
Step 4: New starting compound: Thymine => (R)-5,6-Dihydrothymine. (R)-5,6-Dihydrothymine + NAD+ <=> Thymine + NADH + H+ (R11026, EC 1.3.1.1). Catalysed by dihydropyrimidine dehydrogenase (NAD+) subunit PreT: HU718_018585; dihydropyrimidine dehydrogenase (NAD+) subunit PreA: preA.
Step 5: (R)-5,6-Dihydrothymine => (R)-3-Ureidoisobutyrate. (R)-5,6-Dihydrothymine + H2O <=> (R)-3-Ureidoisobutyrate (R03055, EC 3.5.2.2). Catalysed by dihydropyrimidinase: hydA.
Step 6: (R)-3-Ureidoisobutyrate => (R)-3-Amino-2-methylpropanoate. (R)-3-Ureidoisobutyrate + H2O <=> (R)-3-Amino-2-methylpropanoate + CO2 + Ammonia (R04666, EC 3.5.1.6). Catalysed by beta-ureidopropionase / N-carbamoyl-L-amino-acid hydrolase: HU718_018570.

Further reactions:
- 3-Aminopropanal => beta-Alanine. 3-Aminopropanal + NAD+ + H2O <=> beta-Alanine + NADH + H+ (R00904, EC 1.2.1.3). Catalysed by aldehyde dehydrogenase (NAD+): HU718_015140, HU718_017755.
- Pantetheine 4'-phosphate <=> Dephospho-CoA. Dephospho-CoA + H2O <=> Pantetheine 4'-phosphate + AMP (R03036, EC 3.6.1.9). Catalysed by nucleoside triphosphate diphosphatase: mazG (HU718_022685).
- CoA + Apo-[acyl-carrier protein] => Acyl-carrier protein + Adenosine 3',5'-bisphosphate. CoA + Apo-[acyl-carrier protein] <=> Adenosine 3',5'-bisphosphate + Acyl-carrier protein (R01625, EC 2.7.8.7). Catalysed by enterobactin synthetase component D / holo-[acyl-carrier protein] synthase: HU718_022815.
- Acyl-carrier protein => Pantetheine 4'-phosphate + Apo-[acyl-carrier protein]. Acyl-carrier protein + H2O <=> Pantetheine 4'-phosphate + Apo-[acyl-carrier protein] (R01623, EC 3.1.4.14). Catalysed by acyl carrier protein phosphodiesterase: HU718_007620.
- Pyruvate => (S)-2-Acetolactate. (S)-2-Acetolactate + CO2 <=> 2 Pyruvate (R00226, EC 2.2.1.6). Catalysed by acetolactate synthase I/II/III large subunit: HU718_024160, HU718_025865; acetolactate synthase I/III small subunit: ilvN (HU718_025860).
- (S)-2-Acetolactate => (R)-2,3-Dihydroxy-3-methylbutanoate. (R)-2,3-Dihydroxy-3-methylbutanoate + NADP+ <=> (S)-2-Acetolactate + NADPH + H+ (R04439, EC 1.1.1.86). Catalysed by ketol-acid reductoisomerase: ilvC (HU718_025855).
- (R)-2,3-Dihydroxy-3-methylbutanoate => 3-Methyl-2-oxobutanoic acid. (R)-2,3-Dihydroxy-3-methylbutanoate <=> 3-Methyl-2-oxobutanoic acid + H2O (R04441, EC 4.2.1.9). Catalysed by dihydroxy-acid dehydratase: ilvD (HU718_028825).
- Pantetheine => Pantetheine 4'-phosphate. ATP + Pantetheine <=> ADP + Pantetheine 4'-phosphate (R02971, EC 2.7.1.33). Catalysed by type III pantothenate kinase: HU718_027490.
- N-((R)-Pantothenoyl)-L-cysteine => (R)-4'-Phosphopantothenoyl-L-cysteine. ATP + N-((R)-Pantothenoyl)-L-cysteine <=> ADP + (R)-4'-Phosphopantothenoyl-L-cysteine (R04391, EC 2.7.1.33). Catalysed by type III pantothenate kinase: HU718_027490.

Other genes on the map:
- /: holo-[acyl-carrier protein] synthase [EC:6.3.2.14 2.7.8.7]

The pathway described above: Pantothenate and CoA biosynthesis - Pseudomonas tensinigenes
KEGG pathway ptz00770
Class: Metabolism > Metabolism of cofactors and vitamins

Modules complete in this genome:
- Valine/isoleucine biosynthesis, pyruvate => valine / 2-oxobutanoate => isoleucine (M00019)
- Pyrimidine degradation, uracil => beta-alanine, thymine => 3-aminoisobutanoate (M00046)
- Pantothenate biosynthesis, valine/L-aspartate => pantothenate (M00119)
- Coenzyme A biosynthesis, pantothenate => CoA (M00120)
